MapMan bin: Coenzyme metabolism > chlorophyll metabolism > chlorophyll catabolism > chlorophyll b reductase complex > component NYC1
Species: Calamus simplicifolius
Database: MapMan bin assignment (PLAZA 5.0)
Identifier: 7.13.2.4.1
Parent bin: Coenzyme metabolism > chlorophyll metabolism > chlorophyll catabolism > chlorophyll b reductase complex

Genes assigned to this bin (1):
- CALSI_Maker00037721
